Glycerophospholipid metabolism in Thalassobaculum litoreum DSM 18839

Class: Membrane lipid metabolism. Proteins placed by automatic annotation (unreviewed entries).

Member: glycerol-3-phosphate dehydrogenase [NAD(P)(+)] (EC 1.1.1.94); glycerol-3-phosphate dehydrogenase (NAD(+)) (EC 1.1.1.8). Genes: gpsA (SAMN05660686_00695, A0A8G2EXJ1)
  sn-glycerol 3-phosphate + NAD(+) = dihydroxyacetone phosphate + NADH + H(+) [RHEA:11092]
  sn-glycerol 3-phosphate + NADP(+) = dihydroxyacetone phosphate + NADPH + H(+) [RHEA:11096]
